# Protein modification > phosphorylation > CK protein kinase superfamily > protein kinase (MLK)

Organism: Carica papaya
Source: MapMan bin assignment (PLAZA 5.0)

Genes assigned to this bin (4):
- Cpa.g.sc109.9
- Cpa.g.sc119.90
- Cpa.g.sc51.113
- Cpa.g.sc7.204

Identifier: 18.4.4.2
Parent bin: Protein modification > phosphorylation > CK protein kinase superfamily
